Solute transport > carrier-mediated transport > DMT superfamily > nucleobase cation transporter (UPS)
Punica granatum, MapMan bin assignment (PLAZA 5.0)

Identifier: 24.2.1.2
Parent bin: Solute transport > carrier-mediated transport > DMT superfamily

Genes assigned to this bin (2):
- PGR102G1113
- PGR119G1585
